# FAM124A
Organism: Homo sapiens

Predicted complexes listed under this subunit:
FAM124A, NBEA [hu.MAP3]
RD3, FAM124A, NBEA [hu.MAP3]
SHC4, FAM124A, NBEA [hu.MAP3]